A KEGG organism pathway
Organism: Citrifermentans bemidjiense (Prokaryotes > Bacteria > Thermodesulfobacteriota > Citrifermentans)
Genes are placed on KEGG's reference pathway by orthology. The organism may not use every step.

Reaction sequence 1
1) alpha-D-Galactose => alpha-D-Galactose 1-phosphate. ATP + alpha-D-Galactose <=> ADP + alpha-D-Galactose 1-phosphate (R01092, EC 2.7.1.6). Catalysed by galactokinase: galK (Gbem_4019).
2) alpha-D-Galactose 1-phosphate <=> UDP-alpha-D-galactose. UDP-glucose + alpha-D-Galactose 1-phosphate <=> D-Glucose 1-phosphate + UDP-alpha-D-galactose (R00955, EC 2.7.7.12). Catalysed by UDPglucose--hexose-1-phosphate uridylyltransferase: galT (Gbem_4017).

Reaction sequence 2
1) UDP-glucose <=> UDP-alpha-D-galactose (R00291, EC 5.1.3.2). Catalysed by UDP-glucose 4-epimerase: galE (Gbem_3215).
2) UDP-alpha-D-galactose <=> UDP-alpha-D-galactofuranose (R00505, EC 5.4.99.9). Catalysed by UDP-galactopyranose mutase: glf (Gbem_4014).

Further reactions
  D-Tagatose 6-phosphate <=> D-Tagatose 1,6-bisphosphate. D-Tagatose 6-phosphate + ATP <=> D-Tagatose 1,6-bisphosphate + ADP (R03236, EC 2.7.1.11). Catalysed by 6-phosphofructokinase 1: pfk-2 (Gbem_2448); 6-phosphofructokinase 2: pfk-4 (Gbem_3234); ATP-dependent phosphofructokinase / diphosphate-dependent phosphofructokinase: pfk-3 (Gbem_2820), pfk-1 (Gbem_3014).
  D-Tagatose 6-phosphate <=> D-Tagatose 1,6-bisphosphate. CTP + D-Tagatose 6-phosphate <=> CDP + D-Tagatose 1,6-bisphosphate (R03237, EC 2.7.1.11). Catalysed by 6-phosphofructokinase 1: pfk-2; 6-phosphofructokinase 2: pfk-4.
  D-Tagatose 6-phosphate <=> D-Tagatose 1,6-bisphosphate. UTP + D-Tagatose 6-phosphate <=> UDP + D-Tagatose 1,6-bisphosphate (R03238, EC 2.7.1.11). Catalysed by 6-phosphofructokinase 1: pfk-2; 6-phosphofructokinase 2: pfk-4.
  D-Tagatose 6-phosphate <=> D-Tagatose 1,6-bisphosphate. ITP + D-Tagatose 6-phosphate <=> IDP + D-Tagatose 1,6-bisphosphate (R03239, EC 2.7.1.11). Catalysed by 6-phosphofructokinase 1: pfk-2; 6-phosphofructokinase 2: pfk-4.
  alpha-D-Glucose <=> alpha-D-Glucose 6-phosphate. ATP + alpha-D-Glucose <=> ADP + alpha-D-Glucose 6-phosphate (R01786, EC 2.7.1.2). Catalysed by glucokinase: Gbem_2002; glucokinase: Gbem_1326.
  D-Glucose 1-phosphate <=> UDP-glucose. UTP + D-Glucose 1-phosphate <=> Diphosphate + UDP-glucose (R00289, EC 2.7.7.9). Catalysed by UTP--glucose-1-phosphate uridylyltransferase: galU (Gbem_1498).

This pathway is Galactose metabolism - Citrifermentans bemidjiense.
KEGG pathway gbm00052
Class: Metabolism > Carbohydrate metabolism

Modules complete in this genome
  UDP-Gal biosynthesis, Gal => UDP-Gal (M00554)
  UDP-Galf biosynthesis, UDP-Glc => UDP-Galf (M01004)
